Heme O biosynthesis in Thalassotalea piscium

Class: Porphyrin-containing compound metabolism. Proteins placed by automatic annotation (unreviewed entries).

Sub-pathway: heme O from protoheme
Step 1 of 1: heme o synthase (EC 2.5.1.141). Genes: cyoE (HNQ55_001335, A0A7X0TT89)
  heme b + (2E,6E)-farnesyl diphosphate + H2O = Fe(II)-heme o + diphosphate [RHEA:28070]
